Thiamine diphosphate biosynthesis in Pseudolysobacter antarcticus

Class: Cofactor biosynthesis. Proteins placed by automatic annotation (unreviewed entries).

Sub-pathway: thiamine phosphate from 4-amino-2-methyl-5-diphosphomethylpyrimidine and 4-methyl-5-(2-phosphoethyl)-thiazole
Step 1 of 1: thiamine phosphate synthase (EC 2.5.1.3). Genes: thiE (ELE36_01980, A0A411HPY3)
  2-[(2R,5Z)-2-carboxy-4-methylthiazol-5(2H)-ylidene]ethyl phosphate + 4-amino-2-methyl-5-(diphosphooxymethyl)pyrimidine + 2 H(+) = thiamine phosphate + CO2 + diphosphate [RHEA:47844]
  2-(2-carboxy-4-methylthiazol-5-yl)ethyl phosphate + 4-amino-2-methyl-5-(diphosphooxymethyl)pyrimidine + 2 H(+) = thiamine phosphate + CO2 + diphosphate [RHEA:47848]
  4-methyl-5-(2-phosphooxyethyl)-thiazole + 4-amino-2-methyl-5-(diphosphooxymethyl)pyrimidine + H(+) = thiamine phosphate + diphosphate [RHEA:22328]

Sub-pathway: thiamine diphosphate from thiamine phosphate
Step 1 of 1: thiamine-phosphate kinase (EC 2.7.4.16). Genes: thiL (ELE36_03615, A0A411HGC6)
  thiamine phosphate + ATP = thiamine diphosphate + ADP [RHEA:15913]

Not placed at a step:
Member: phosphomethylpyrimidine synthase (EC 4.1.99.17). Genes: thiC (ELE36_01875, A0A411HFG4)
  5-amino-1-(5-phospho-beta-D-ribosyl)imidazole + S-adenosyl-L-methionine = 4-amino-2-methyl-5-(phosphooxymethyl)pyrimidine + CO + 5'-deoxyadenosine + formate + L-methionine + 3 H(+) [RHEA:24840]
Member: thiazole synthase (EC 2.8.1.10). Genes: thiG (ELE36_17095, A0A411HN83)
  [ThiS sulfur-carrier protein]-C-terminal-Gly-aminoethanethioate + 2-iminoacetate + 1-deoxy-D-xylulose 5-phosphate = [ThiS sulfur-carrier protein]-C-terminal Gly-Gly + 2-[(2R,5Z)-2-carboxy-4-methylthiazol-5(2H)-ylidene]ethyl phosphate + 2 H2O + H(+) [RHEA:26297]
Other members. Genes: thiD (ELE36_11500, A0A411HQA0)
